One subsystem of Paraburkholderia_fungorum_MAG_04__testmultiplegenomes_RAST_fbamodel_SEED_model (TheMEMOLab/SalmonMicrobialGenomeAtlas_SMGA), a genome-scale metabolic model of Paraburkholderia fungorum: 16 reactions and 59 genes.
The model file names no subsystems; reactions are grouped by the subsystem or pathway that their identifiers have in BiGG, VMH, KEGG or MetaCyc, so a group may be only a fragment of its pathway.

1. acetaldehyde:NAD+ oxidoreductase (CoA-acetylating), EC 1.2.1.10
   NAD + CoA + Acetaldehyde <-> NADH + Acetyl-CoA + H+  (cytosol_0)
   Genes: Paraburkholderia_fungorum_MAG_04__testmultiplegenomes.RAST.CDS.7587 or Paraburkholderia_fungorum_MAG_04__testmultiplegenomes.RAST.CDS.6507 or Paraburkholderia_fungorum_MAG_04__testmultiplegenomes.RAST.CDS.2659 or Paraburkholderia_fungorum_MAG_04__testmultiplegenomes.RAST.CDS.6672 or Paraburkholderia_fungorum_MAG_04__testmultiplegenomes.RAST.CDS.7910 or Paraburkholderia_fungorum_MAG_04__testmultiplegenomes.RAST.CDS.9427 or Paraburkholderia_fungorum_MAG_04__testmultiplegenomes.RAST.CDS.1562 or Paraburkholderia_fungorum_MAG_04__testmultiplegenomes.RAST.CDS.3464 or Paraburkholderia_fungorum_MAG_04__testmultiplegenomes.RAST.CDS.8596 or Paraburkholderia_fungorum_MAG_04__testmultiplegenomes.RAST.CDS.9193

2. Succinyl-CoA:acetyl-CoA C-acyltransferase, EC 2.3.1.-, 2.3.1.16, 2.3.1.174
   Acetyl-CoA + 5 H+ + Succinyl-CoA -> CoA + 3-Oxoadipyl-CoA  (cytosol_0)
   Genes: Paraburkholderia_fungorum_MAG_04__testmultiplegenomes.RAST.CDS.4366 or Paraburkholderia_fungorum_MAG_04__testmultiplegenomes.RAST.CDS.3185

3. (S)-3-hydroxyacyl-CoA:NAD+ oxidoreductase, EC 1.1.1.157, 1.1.1.35
   NAD + 4 H+ + (3S)-3-Hydroxyadipyl-CoA <-> NADH + 3-Oxoadipyl-CoA  (cytosol_0)
   Genes: Paraburkholderia_fungorum_MAG_04__testmultiplegenomes.RAST.CDS.7944 or Paraburkholderia_fungorum_MAG_04__testmultiplegenomes.RAST.CDS.1667 or Paraburkholderia_fungorum_MAG_04__testmultiplegenomes.RAST.CDS.2810 or Paraburkholderia_fungorum_MAG_04__testmultiplegenomes.RAST.CDS.992 or Paraburkholderia_fungorum_MAG_04__testmultiplegenomes.RAST.CDS.5461 or Paraburkholderia_fungorum_MAG_04__testmultiplegenomes.RAST.CDS.2609 or Paraburkholderia_fungorum_MAG_04__testmultiplegenomes.RAST.CDS.6709

4. 3-oxo-5,6-dehydrosuberyl-CoA thiolase, EC 2.3.1.16
   CoA + (5Z)-7-carboxy-3-oxohept-5-enoyl-CoA <-> Acetyl-CoA + 5-Carboxy-2-pentenoyl-CoA  (cytosol_0)
   Genes: Paraburkholderia_fungorum_MAG_04__testmultiplegenomes.RAST.CDS.4366 or Paraburkholderia_fungorum_MAG_04__testmultiplegenomes.RAST.CDS.4365

5. (3S)-3-hydroxyacyl-CoA hydro-lyase, EC 4.2.1.17
   H2O + 5-Carboxy-2-pentenoyl-CoA <-> H+ + (3S)-3-Hydroxyadipyl-CoA  (cytosol_0)
   Genes: Paraburkholderia_fungorum_MAG_04__testmultiplegenomes.RAST.CDS.4368

6. 2-phenylacetamide amidohydrolase, EC 3.5.1.4
   H2O + H+ + 2-Phenylacetamide <-> NH3 + PACT  (cytosol_0)
   Genes: Paraburkholderia_fungorum_MAG_04__testmultiplegenomes.RAST.CDS.658 or Paraburkholderia_fungorum_MAG_04__testmultiplegenomes.RAST.CDS.6930

7. Phenylacetate:CoA ligase, EC 6.2.1.30
   ATP + CoA + PACT -> PPi + AMP + 2 H+ + Phenylacetyl-CoA  (cytosol_0)
   Genes: Paraburkholderia_fungorum_MAG_04__testmultiplegenomes.RAST.CDS.6701 or Paraburkholderia_fungorum_MAG_04__testmultiplegenomes.RAST.CDS.4363 or Paraburkholderia_fungorum_MAG_04__testmultiplegenomes.RAST.CDS.6697

8. phenylacetyl CoA oxygen oxidoreductase 1 2 epoxidizing, EC 1.14.13.149
   NADPH + O2 + H+ + Phenylacetyl-CoA -> H2O + NADP + 2-(1,2-Epoxy-1,2-dihydrophenyl)acetyl-CoA  (cytosol_0)
   Genes: Paraburkholderia_fungorum_MAG_04__testmultiplegenomes.RAST.CDS.5100 or Paraburkholderia_fungorum_MAG_04__testmultiplegenomes.RAST.CDS.5096 or Paraburkholderia_fungorum_MAG_04__testmultiplegenomes.RAST.CDS.5098 or Paraburkholderia_fungorum_MAG_04__testmultiplegenomes.RAST.CDS.5097 or Paraburkholderia_fungorum_MAG_04__testmultiplegenomes.RAST.CDS.5099

9. Phenylacetaldehyde:NAD+ oxidoreductase, EC 1.2.1.39, 1.2.1.5
   H2O + NAD + alpha-Tolualdehyde <-> NADH + H+ + PACT  (cytosol_0)
   Genes: Paraburkholderia_fungorum_MAG_04__testmultiplegenomes.RAST.CDS.5676

10. L Phenylalanine tetrahydrobiopterin oxygen oxidoreductase 4 hydroxylating, EC 1.14.16.1
   O2 + L-Phenylalanine + Tetrahydrobiopterin -> H2O + L-Tyrosine + Dihydrobiopterin  (cytosol_0)
   Genes: Paraburkholderia_fungorum_MAG_04__testmultiplegenomes.RAST.CDS.5516

11. 2 Hydroxy 6 oxonona 2 4 diene 1 9 dioate succinylhydrolase, EC 3.7.1.-, 3.7.1.14
   H2O + 2-Hydroxy-6-oxonona-2,4-diene-1,9-dioate -> Succinate + H+ + Oxopent-4-enoate  (cytosol_0)
   Genes: Paraburkholderia_fungorum_MAG_04__testmultiplegenomes.RAST.CDS.6671

12. 2-oxopent-4-enoate hydratase, EC 4.2.1.80
   H2O + Oxopent-4-enoate -> 4-Hydroxy-2-oxovalerate  (cytosol_0)
   Genes: Paraburkholderia_fungorum_MAG_04__testmultiplegenomes.RAST.CDS.929 or Paraburkholderia_fungorum_MAG_04__testmultiplegenomes.RAST.CDS.7866 or Paraburkholderia_fungorum_MAG_04__testmultiplegenomes.RAST.CDS.1876

13. 4 hydroxy 2 oxopentanoate pyruvate lyase acetaldehyde forming, EC 4.1.3.39
   Pyruvate + Acetaldehyde <-> 4-Hydroxy-2-oxovalerate  (cytosol_0)
   Genes: Paraburkholderia_fungorum_MAG_04__testmultiplegenomes.RAST.CDS.1874 or Paraburkholderia_fungorum_MAG_04__testmultiplegenomes.RAST.CDS.1425

14. 2-hydroxy-6-ketononotrienedioate hydrolase, EC 3.7.1.-, 3.7.1.14
   H2O + 2-Hydroxy-6-ketononatrienedioate -> H+ + Fumarate + Oxopent-4-enoate  (cytosol_0)
   Genes: Paraburkholderia_fungorum_MAG_04__testmultiplegenomes.RAST.CDS.6671

15. L-Phenylalanine:2-oxoglutarate aminotransferase, EC 2.6.1.1, 2.6.1.5, 2.6.1.57
   2-Oxoglutarate + L-Phenylalanine <-> L-Glutamate + Phenylpyruvate  (cytosol_0)
   Genes: Paraburkholderia_fungorum_MAG_04__testmultiplegenomes.RAST.CDS.5832 or (Paraburkholderia_fungorum_MAG_04__testmultiplegenomes.RAST.CDS.5832 or Paraburkholderia_fungorum_MAG_04__testmultiplegenomes.RAST.CDS.4475) or (Paraburkholderia_fungorum_MAG_04__testmultiplegenomes.RAST.CDS.4910 and (Paraburkholderia_fungorum_MAG_04__testmultiplegenomes.RAST.CDS.4295 or Paraburkholderia_fungorum_MAG_04__testmultiplegenomes.RAST.CDS.6318)) or (Paraburkholderia_fungorum_MAG_04__testmultiplegenomes.RAST.CDS.3077 or Paraburkholderia_fungorum_MAG_04__testmultiplegenomes.RAST.CDS.870 or Paraburkholderia_fungorum_MAG_04__testmultiplegenomes.RAST.CDS.8272 or Paraburkholderia_fungorum_MAG_04__testmultiplegenomes.RAST.CDS.5832 or Paraburkholderia_fungorum_MAG_04__testmultiplegenomes.RAST.CDS.4437 or Paraburkholderia_fungorum_MAG_04__testmultiplegenomes.RAST.CDS.6907 or Paraburkholderia_fungorum_MAG_04__testmultiplegenomes.RAST.CDS.2293 or Paraburkholderia_fungorum_MAG_04__testmultiplegenomes.RAST.CDS.8176 or Paraburkholderia_fungorum_MAG_04__testmultiplegenomes.RAST.CDS.2482 or Paraburkholderia_fungorum_MAG_04__testmultiplegenomes.RAST.CDS.2808 or Paraburkholderia_fungorum_MAG_04__testmultiplegenomes.RAST.CDS.1578 or Paraburkholderia_fungorum_MAG_04__testmultiplegenomes.RAST.CDS.1522 or Paraburkholderia_fungorum_MAG_04__testmultiplegenomes.RAST.CDS.5716)

16. Phenylpyruvate:oxygen oxidoreductase (hydroxylating,decarboxylating), EC 1.13.11.27
   O2 + Phenylpyruvate -> CO2 + 2-Hydroxyphenylacetate  (cytosol_0)
   Genes: Paraburkholderia_fungorum_MAG_04__testmultiplegenomes.RAST.CDS.5105 or Paraburkholderia_fungorum_MAG_04__testmultiplegenomes.RAST.CDS.6167 or Paraburkholderia_fungorum_MAG_04__testmultiplegenomes.RAST.CDS.9171

Subsystem: Phenylalanine metabolism